Organism: Homo sapiens
Evidence: text mining, prediction, high-throughput screens or automatic expansion of pathway diagrams; not curated as such by hand

Text-mined or predicted regulation:
- Transcription factors without a cited paper, each regulates transcription of [this gene product]: CEBPA, ETS1, FOS, FOXA1, HNF4A, MITF, TAL1, TFAP2C [PAZAR, DoRothEA confidence D]; CTCF [ARACNe-GTEx, PAZAR, DoRothEA confidence D]; NRF1 [ENCODE-proximal]

Target: RABIF
Identifier: P47224
Protein name: Guanine nucleotide exchange factor MSS4